Isopentenyl diphosphate biosynthesis via mevalonate pathway in Herpetosiphon aurantiacus DSM 785

Class: Isoprenoid biosynthesis. Proteins placed by automatic annotation (unreviewed entries).

Other members. Genes: Haur_4315 (A9AY65)
